L-methionine biosynthesis via de novo pathway in Ciceribacter lividus

Class: Amino-acid biosynthesis. Proteins placed by automatic annotation (unreviewed entries).

Sub-pathway: L-homocysteine from O-succinyl-L-homoserine
Step 1 of 1. Genes: metZ (DFR48_103126, A0A6I7HPN8)
  O-succinyl-L-homoserine + hydrogen sulfide = L-homocysteine + succinate [RHEA:27826]

Sub-pathway: L-homoserine from L-aspartate
Step 1 of 3: aspartate kinase (EC 2.7.2.4). Genes: DFR48_104317 (A0A6I7HPC8)
  L-aspartate + ATP = 4-phospho-L-aspartate + ADP [RHEA:23776]
Step 2 of 3: aspartate-semialdehyde dehydrogenase (EC 1.2.1.11). Genes: asd (DFR48_1146, A0A6I7HH19)
  L-aspartate 4-semialdehyde + phosphate + NADP(+) = 4-phospho-L-aspartate + NADPH + H(+) [RHEA:24284]

Sub-pathway: L-methionine from L-homocysteine (MetH route)
Step 1 of 1: methionine synthase (EC 2.1.1.13). Genes: DFR48_101314 (A0A6I7HT28)
  (6S)-5-methyl-5,6,7,8-tetrahydrofolate + L-homocysteine = (6S)-5,6,7,8-tetrahydrofolate + L-methionine [RHEA:11172]

Sub-pathway: O-acetyl-L-homoserine from L-homoserine
Step 1 of 1: homoserine O-acetyltransferase (EC 2.3.1.31). Genes: metAA (DFR48_10442, A0A6I7HNJ5)
  L-homoserine + acetyl-CoA = O-acetyl-L-homoserine + CoA [RHEA:13701]

Not placed at a step:
Other members. Genes: DFR48_105122 (A0A6I7HLI4)
